# Burkholderia sp. MBR-1

Carbohydrate-active enzymes of this genome, by CAZy family (locus or protein name [GenBank protein]).
Taxonomy ID: 2732364
Lineage: cellular organisms; Bacteria; Pseudomonadati; Pseudomonadota; Betaproteobacteria; Burkholderiales; Burkholderiaceae; Burkholderia; unclassified Burkholderia
Glycoside Hydrolases (GH) in 40 proteins; GlycosylTransferases (GT) in 70 proteins; Carbohydrate Esterases (CE) in 4 proteins; Carbohydrate-Binding Modules (CBM) in 8 proteins

GH2 (1): MBR110_17930 [QMI48604.1]
GH3 (2): MBR110_12085 (NagZ) [QMI46129.1]; MBR110_17865 [QMI47333.1]
GH13 (3): MBR110_25000 (TreZ) [QMI48756.1]; MBR110_24990 (TreY) [QMI48754.1]; MBR110_25015 (TreS) [QMI49616.1]
GH15 (1): MBR110_06465 [QMI45115.1]
GH19 (1): MBR110_27760 [QMI49235.1]
GH20 (1): MBR110_03845 [QMI44630.1]
GH23 (4): MBR110_02860 [QMI44443.1]; MBR110_21825 [QMI48061.1]; MBR110_30275 [QMI49763.1]; MBR110_13050 [QMI46302.1]
GH23+CBM50+CBM50 (1): MBR110_11390 [QMI46000.1]
GH28 (1): MBR110_23795 [QMI48419.1]
GH32 (1): MBR110_18205 [QMI47397.1]
GH37 (1): MBR110_20655 (TreA) [QMI47847.1]
GH42 (1): MBR110_23665 [QMI48395.1]
GH68 (1): MBR110_18210 [QMI47398.1]
GH73 (1): MBR110_02945 (FlgJ) [QMI44460.1]
GH77 (1): MBR110_24995 (MalQ) [QMI48755.1]
GH87 (2): MBR110_21365 [QMI47975.1]; MBR110_17905 [QMI47340.1]
GH102 (1): MBR110_14900 [QMI46648.1]
GH103 (1): MBR110_12505 (MltB) [QMI46209.1]
GH108 (1): MBR110_07200 [QMI46735.1]
GH163 (1): MBR110_29545 [QMI49565.1]
GH171 (1): MBR110_27330 [QMI49651.1]
GH176 (1): MBR110_21115 [QMI47930.1]
GHnc (6): MBR110_01940 (fragment) [QMI44277.1]; MBR110_31725 [QMI50047.1]; MBR110_31735 [QMI50049.1]; MBR110_20535 [QMI47823.1]; MBR110_11190 [QMI45966.1]; MBR110_08625 (MltG) [QMI45504.1]
GHnc+GH13 (1): MBR110_25020 [QMI48759.1]
GT2 (17): MBR110_29540 [QMI49564.1]; MBR110_25640 [QMI48866.1]; MBR110_13325 [QMI46355.1]; MBR110_04300 [QMI44714.1]; MBR110_29530 [QMI49562.1]; MBR110_13290 [QMI46348.1]; MBR110_08780 [QMI45535.1]; MBR110_11110 (BcsA) [QMI45952.1]; MBR110_13370 [QMI46364.1]; MBR110_23140 [QMI48296.1]; MBR110_28360 [QMI49349.1]; MBR110_28455 (BcsA) [QMI49368.1]; MBR110_17360 (PgaC) [QMI47241.1]; MBR110_06545 [QMI45129.1]; MBR110_26605 [QMI49038.1]; MBR110_06540 [QMI45128.1]; MBR110_16025 [QMI47005.1]
GT4 (16): MBR110_01410 [QMI44179.1]; MBR110_13330 [QMI46356.1]; MBR110_28525 [QMI49381.1]; MBR110_29535 [QMI49563.1]; MBR110_17970 [QMI47352.1]; MBR110_13295 [QMI46349.1]; MBR110_17920 [QMI47343.1]; MBR110_17875 [QMI48603.1]; MBR110_24765 [QMI49612.1]; MBR110_08665 [QMI45512.1]; MBR110_16040 [QMI47008.1]; MBR110_11965 [QMI46109.1]; MBR110_16045 [QMI47009.1]; MBR110_06740 [QMI45165.1]; MBR110_28495 [QMI49375.1]; MBR110_28505 [QMI49377.1]
GT4+GT4 (1): MBR110_16820 [QMI47145.1]
GT4+GTnc (1): MBR110_01505 [QMI44197.1]
GT9 (5): MBR110_06525 [QMI45125.1]; MBR110_06530 [QMI45126.1]; MBR110_12875 (WaaC) [QMI46271.1]; MBR110_13275 (WaaC) [QMI46345.1]; MBR110_04885 (WaaF) [QMI44826.1]
GT19 (1): MBR110_08135 (LpxB) [QMI45414.1]
GT20 (3): MBR110_18985 (OtsA) [QMI47545.1]; MBR110_11975 (OtsA) [QMI46111.1]; MBR110_06140 (OtsA) [QMI45060.1]
GT21 (2): MBR110_17690 [QMI48600.1]; MBR110_11915 [QMI46099.1]
GT25 (1): MBR110_27085 [QMI49114.1]
GT28 (1): MBR110_14775 (MurG) [QMI46628.1]
GT30 (1): MBR110_13265 [QMI46343.1]
GT41 (3): MBR110_01465 [QMI44189.1]; MBR110_01470 [QMI44190.1]; MBR110_01460 [QMI44188.1]
GT51 (6): MBR110_00640 [QMI44042.1]; MBR110_08335 [QMI45453.1]; MBR110_19415 (PbpC) [QMI47622.1]; MBR110_22145 [QMI48121.1]; MBR110_14495 (MtgA) [QMI46574.1]; MBR110_18500 [QMI47454.1]
GT83 (1): MBR110_08795 [QMI45538.1]
GT104 (1): MBR110_12070 (EarP) [QMI46126.1]
GT111+GT8 (1): MBR110_13345 [QMI46359.1]
GT119 (2): MBR110_14780 (FtsW) [QMI46629.1]; MBR110_02460 (RodA) [QMI44367.1]
GT121 (1): MBR110_06535 [QMI45127.1]
GTnc (4): MBR110_16030 [QMI47006.1]; MBR110_15675 [QMI46940.1]; MBR110_29550 [QMI49566.1]; MBR110_28535 [QMI49383.1]
CE4 (1): MBR110_08260 (PuuE) [QMI45438.1]
CE4+GH153 (1): MBR110_17365 (PgaB) [QMI47242.1]
CE9 (1): MBR110_03825 (NagA) [QMI44627.1]
CE11 (1): MBR110_14740 [QMI46621.1]
CBM48+GH13 (2): MBR110_25005 (GlgX) [QMI48757.1]; MBR110_25010 (GlgB) [QMI48758.1]
CBM50 (5): MBR110_16385 [QMI47067.1]; MBR110_08690 (LysM) [QMI45517.1]; MBR110_19605 [QMI47658.1]; MBR110_11245 [QMI45973.1]; MBR110_08980 [QMI45573.1]